Alternate Carbon Metabolism in Rhodanobacter glycinis MO64
Subsystem of EMBL GEMs Rhodanobacter glycinis MO64, a genome-scale metabolic model of Rhodanobacter glycinis MO64. It holds 65 reactions and 49 genes.
The model file names no subsystems; reactions are grouped by the subsystem or pathway that their identifiers have in BiGG, VMH, KEGG or MetaCyc, so a group may be only a fragment of its pathway.

reaction | equation | compartment | EC | gene rule | PMID
2DGLCNRx: 2-dehydro-D-gluconate reductase (NADH) | H+ + NADH + 2-Dehydro-D-gluconate => D-Gluconate + NAD+ | cytosol | - | WP_092704369.1 | -
5DGLCNR: 5-dehydro-D-gluconate reductase | 5-Dehydro-D-gluconate + H+ + NADPH <=> D-Gluconate + NADP+ | cytosol | 1.1.1.69 | WP_092702998.1 | -
GNK: Gluconokinase | ATP + D-Gluconate => 6-Phospho-D-gluconate + ADP + H+ | cytosol | 2.7.1.12 | WP_092704956.1 | -
2DGLCNRy: 2-dehydro-D-gluconate reductase (NADPH) | H+ + NADPH + 2-Dehydro-D-gluconate => D-Gluconate + NADP+ | cytosol | 1.1.1.215 | WP_092704369.1 | -
A5PISO: Arabinose-5-phosphate isomerase | D-Ribulose 5-phosphate <=> D-Arabinose 5-phosphate | cytosol | 5.3.1.13 | WP_092705087.1 | -
ACM6PH: N-acetylmuramate 6-phosphate hydrolase | N-acetylmuramate 6-phosphate + H2O => N-Acetyl-D-glucosamine 6-phosphate + D-Lactate | cytosol | 4.2.1.126 | - | -
AGDC: N-acetylglucosamine-6-phosphate deacetylase | N-Acetyl-D-glucosamine 6-phosphate + H2O => Acetate + D-Glucosamine 6-phosphate | cytosol | 3.5.1.25 | WP_092701654.1 | -
AMANAPEr: N-acetylmannosamine 6-phosphate epimerase | N-Acetyl-D-mannosamine 6-phosphate <=> N-Acetyl-D-glucosamine 6-phosphate | cytosol | 5.1.3.9 | - | -
ADNUC: Adenosine hydrolase | Adenosine + H2O => Adenine + D-Ribose | cytosol | 3.2.2.8 | WP_092702034.1 | -
RBK: Ribokinase | ATP + D-Ribose => ADP + H+ + Alpha-D-Ribose 5-phosphate | cytosol | 2.7.1.15 | WP_092705280.1 | -
ALCD19: Alcohol dehydrogenase (glycerol) | D-Glyceraldehyde + H+ + NADH <=> Glycerol + NAD+ | cytosol | 1.1.1.72 | WP_092701424.1 | -
GLYK: Glycerol kinase | ATP + Glycerol => ADP + Glycerol 3-phosphate + H+ | cytosol | 2.7.1.30 | WP_092703067.1 | -
G3PD2: Glycerol-3-phosphate dehydrogenase (NADP) | Glycerol 3-phosphate + NADP+ <=> Dihydroxyacetone phosphate + H+ + NADPH | cytosol | 1.1.1.94 | WP_092702564.1 | -
ALDD3y: Aldehyde dehydrogenase (propanal, NADP) | H2O + NADP+ + Propanal => 2 H+ + NADPH + Propionate (n-C3:0) | cytosol | - | WP_092704690.1 | -
ACCOAL: Acetate-CoA ligase (ADP-forming) | ATP + CoA + Propionate (n-C3:0) => ADP + Phosphate + Propanoyl-CoA | cytosol | 6.2.1.13 | WP_008215277.1 or WP_092705161.1 | -
MCITS: 2-methylcitrate synthase | H2O + Oxaloacetate + Propanoyl-CoA => 2-Methylcitrate + CoA + H+ | cytosol | 2.3.3.5 | WP_092705163.1 | -
MCITD: 2-methylcitrate dehydratase | 2-Methylcitrate => Cis-2-Methylaconitate + H2O | cytosol | 4.2.1.79 | WP_092702720.1 | -
MICITDr: 2-methylisocitrate dehydratase | Cis-2-Methylaconitate + H2O <=> Methylisocitrate | cytosol | 4.2.1.99 | WP_092703480.1 | -
MCITL2: Methylisocitrate lyase | Methylisocitrate <=> Pyruvate + Succinate | cytosol | 4.1.3.30 | WP_092705173.1 | -
DDPGALA: 2-dehydro-3-deoxy-6-phosphogalactonate aldolase | 2-Dehydro-3-deoxy-D-galactonate 6-phosphate <=> Glyceraldehyde 3-phosphate + Pyruvate | cytosol | 4.1.2.55 | WP_092703694.1 | -
POR3b: Pyruvate synthase | 2-Oxobutanoate + CoA + Ferredoxin (oxidized form 4:2) <=> CO2 + H+ + Propanoyl-CoA + Ferredoxin (reduced form 4:2) | cytosol | - | - | -
VOR3b: 3-methyl-2-oxopentanoate dehydrogenase (ferredoxin) | (S)-3-Methyl-2-oxopentanoate + CoA + Ferredoxin (oxidized form 4:2) <=> CO2 + H+ + 2-Methylbutanoyl-CoA + Ferredoxin (reduced form 4:2) | cytosol | - | - | -
ALLTAMH: Allantoate amidohydrolase | Allantoate + 2 H+ + 2 H2O => CO2 + 2 Ammonium + (-)-Ureidoglycolate | cytosol | 3.5.3.9 | - | -
AMANK: N-acetyl-D-mannosamine kinase | N-Acetyl-D-mannosamine + ATP => N-Acetyl-D-mannosamine 6-phosphate + ADP + H+ | cytosol | 2.7.1.60 | WP_037102163.1 | -
ARABDI: L-fucose isomerase | D Arabinose <=> D-Ribulose | cytosol | 5.3.1.3 | WP_092700369.1 | -
CDGUNPD: 3,5-cyclic-nucleotide phosphodiesterase | H2O + Cyclic diguanosine monophosphate => H+ + 5-Phosphoguanylyl(3->5)guanosine | cytosol | - | WP_037100129.1 or WP_092700363.1 or WP_092704903.1 or WP_092705292.1 | -
CYTDH: Cytidine hydrolase | Cytidine + H2O => Cytosine + D-Ribose | cytosol | 3.2.2.8 | WP_092702034.1 | -
DRBK: Deoxyribokinase | ATP + Deoxyribose => 2-Deoxy-D-ribose 5-phosphate + ADP + H+ | cytosol | 2.7.1.15 | WP_092705280.1 | -
DRPA: Deoxyribose-phosphate aldolase | 2-Deoxy-D-ribose 5-phosphate => Acetaldehyde + Glyceraldehyde 3-phosphate | cytosol | 4.1.2.4 | - | -
ALDD2x: Aldehyde dehydrogenase (acetaldehyde, NAD) | Acetaldehyde + H2O + NAD+ => Acetate + 2 H+ + NADH | cytosol | 1.2.1.5 | WP_092700559.1 or WP_092704690.1 | -
ALDD2y: Aldehyde dehydrogenase (acetaldehyde, NADP) | Acetaldehyde + H2O + NADP+ => Acetate + 2 H+ + NADPH | cytosol | 1.2.1.5 | WP_092704690.1 | -
DTARTD: D(-)-tartrate dehydratase | D-tartrate => H2O + Oxaloacetate | cytosol | 4.2.1.81 | WP_008216913.1 | -
FRUK: Fructose-1-phosphate kinase | ATP + D-Fructose 1-phosphate => ADP + D-Fructose 1,6-bisphosphate + H+ | cytosol | 2.7.1.56 | WP_092705151.1 | -
GALCTND: Galactonate dehydratase | D-Galactonate => 2-Dehydro-3-deoxy-D-galactonate + H2O | cytosol | 4.2.1.6 | WP_092703692.1 or WP_092703694.1 | -
DDGALK: 2-dehydro-3-deoxygalactonokinase | 2-Dehydro-3-deoxy-D-galactonate + ATP => 2-Dehydro-3-deoxy-D-galactonate 6-phosphate + ADP + H+ | cytosol | 2.7.1.58 | WP_092703696.1 | -
GALS3: A-galactosidase (melibiose) | H2O + Melibiose => D-Galactose + D-Glucose | cytosol | 3.2.1.22 | WP_092701535.1 | -
GALKr: Galactokinase | ATP + D-Galactose <=> ADP + Alpha-D-Galactose 1-phosphate + H+ | cytosol | 2.7.1.6 | - | -
UGLT: UDPglucose--hexose-1-phosphate uridylyltransferase | Alpha-D-Galactose 1-phosphate + UDPglucose <=> D-Glucose 1-phosphate + UDPgalactose | cytosol | 2.7.7.12 | - | -
PGMT: Phosphoglucomutase | D-Glucose 1-phosphate <=> D-Glucose 6-phosphate | cytosol | 5.4.2.5 | WP_092700982.1 or WP_092702561.1 or WP_092704599.1 | -
TRE6PS: Alpha,alpha-trehalose-phosphate synthase (UDP-forming) | D-Glucose 6-phosphate + UDPglucose => H+ + Alpha,alpha'-Trehalose 6-phosphate + UDP | cytosol | 2.4.1.15 | - | -
TRE6PH: Trehalose-6-phosphate hydrolase | H2O + Alpha,alpha'-Trehalose 6-phosphate => D-Glucose 6-phosphate + D-Glucose | cytosol | 3.2.1.93 | WP_092705069.1 | -
XYLI2: Xylose isomerase | D-Glucose <=> D-Fructose | cytosol | 5.3.1.5 | WP_092701521.1 | -
HEX7: Hexokinase (D-fructose:ATP) | ATP + D-Fructose => ADP + D-Fructose 6-phosphate + H+ | cytosol | 2.7.1.4 | WP_092704235.1 or WP_092705150.1 | -
MAN6PI: Mannose-6-phosphate isomerase | D-Mannose 6-phosphate <=> D-Fructose 6-phosphate | cytosol | 5.3.1.8 | - | -
UDPG4E: UDPglucose 4-epimerase | UDPglucose <=> UDPgalactose | cytosol | 5.1.3.2 | WP_008212841.1 | -
HEX4: Hexokinase (D-mannose:ATP) | ATP + D-Mannose => ADP + H+ + D-Mannose 6-phosphate | cytosol | 2.7.1.7 | - | -
PMANM: Phosphomannomutase | D-Mannose 1-phosphate <=> D-Mannose 6-phosphate | cytosol | 5.4.2.8 | WP_092704647.1 | -
HPYRRx: Hydroxypyruvate reductase (NADH) | H+ + Hydroxypyruvate + NADH => (R)-Glycerate + NAD+ | cytosol | 1.1.1.81 | WP_092704369.1 | -
HPYRRy: Hydroxypyruvate reductase (NADPH) | H+ + Hydroxypyruvate + NADPH => (R)-Glycerate + NADP+ | cytosol | 1.1.1.81 | WP_092704369.1 | -
LACZ: B-galactosidase | H2O + Lactose => D-Galactose + D-Glucose | cytosol | 3.2.1.23 | WP_092701593.1 or WP_092702780.1 | -
LACZpp: B-galactosidase | H2O + Lactose => D-Galactose + D-Glucose | periplasm | 3.2.1.23 | WP_092700791.1 or WP_092702780.1 | -
LCADi: Lactaldehyde dehydrogenase | H2O + L-Lactaldehyde + NAD+ => 2 H+ + L-Lactate + NADH | cytosol | 1.2.1.22 | WP_092701424.1 or WP_092704690.1 or WP_092704978.1 | -
LCARS: Lacaldehyde reductase (S-propane-1,2-diol forming) | H+ + L-Lactaldehyde + NADH <=> (S)-Propane-1,2-diol + NAD+ | cytosol | 1.1.1.77 | - | -
MLTG5: Maltodextrin glucosidase (maltoheptaose) | H2O + Maltoheptaose => D-Glucose + Maltohexaose | cytosol | 3.2.1.20 | WP_092701535.1 or WP_092705069.1 or WP_092705074.1 | -
MLTG4: Maltodextrin glucosidase (maltohexaose) | H2O + Maltohexaose => D-Glucose + Maltopentaose | cytosol | 3.2.1.20 | WP_092701535.1 or WP_092705069.1 or WP_092705074.1 | -
MLTG3: Maltodextrin glucosidase (maltopentaose) | H2O + Maltopentaose => D-Glucose + Maltotetraose | cytosol | 3.2.1.74 | WP_092701535.1 or WP_092705069.1 or WP_092705074.1 | -
MLTG2: Maltodextrin glucosidase (maltotetraose) | H2O + Maltotetraose => D-Glucose + Maltotriose | cytosol | - | WP_092701535.1 or WP_092705069.1 or WP_092705074.1 | -
MLTG1: Maltodextrin glucosidase (maltotriose) | H2O + Maltotriose => D-Glucose + Maltose | cytosol | 3.2.1.20 | WP_092701535.1 or WP_092705069.1 or WP_092705074.1 | -
MTI: Maltose trehalose isomerase | Trehalose <=> Maltose | cytosol | 5.4.99.16 | WP_092704225.1 | -
PGLYCP: Phosphoglycolate phosphatase | 2-Phosphoglycolate + H2O => Glycolate + Phosphate | cytosol | 3.1.3.18 | WP_008207626.1 or WP_092703700.1 or WP_092704599.1 | -
SUCR: Sucrose hydrolyzing enzyme | H2O + Sucrose => D-Fructose + D-Glucose | cytosol | 3.2.1.48 | WP_092705069.1 | -
TREH: Alpha,alpha-trehalase | H2O + Trehalose => 2 D-Glucose | cytosol | 3.2.1.28 | WP_092704252.1 | -
URIH: Uridine hydrolase | H2O + Uridine => D-Ribose + Uracil | cytosol | 3.2.2.3 | WP_092702034.1 | -
XYLI1: Xylose isomerase | D-Xylose <=> D-Xylulose | cytosol | 5.3.1.5 | WP_092701521.1 | -
XYLK: Xylulokinase | ATP + D-Xylulose => ADP + H+ + D-Xylulose 5-phosphate | cytosol | 2.7.1.17 | WP_092701524.1 | -